EMBL GEMs Novibacillus thermophilus SG 1: Carbohydrates and related molecules
Organism: Novibacillus thermophilus SG 1
13 reactions and 8 genes.
The model file names no subsystems; reactions are grouped by the subsystem or pathway that their identifiers have in BiGG, VMH, KEGG or MetaCyc, so a group may be only a fragment of its pathway.

- H2O + Nicotinamide adenine dinucleotide + Aminoacetaldehyde → Glycine + H+ + Nicotinamide adenine dinucleotide - reduced in the cytosol. Aldehyde dehydrogenase  aminoacetaldehyde  NAD, no gene assigned.
- H2O + Nicotinamide adenine dinucleotide + Hexanal → 2 H+ + Hexanoate (n-C6:0) + Nicotinamide adenine dinucleotide - reduced in the cytosol. Aldehyde dehydrogenase  hexanal  NAD (EC 1.2.1.3, 1.2.1.36, 1.2.1.48), no gene assigned.
- L-Arabinose + H+ + Nicotinamide adenine dinucleotide phosphate - reduced ⇌ Nicotinamide adenine dinucleotide phosphate + L Arabinitol in the cytosol. Arabinose reductase (EC 1.1.1.2, 1.1.1.21), encoded by WP_077718432.1.
- H2O + Formamide → Formate + Ammonium in the cytosol. FORAMD (EC 3.5.1.49), no gene assigned.
- 2 Glyoxylate + H+ → CO2 + 2 Hydroxy 3 oxopropanoate in the cytosol. Glyoxalate carboligase (EC 4.1.1.47), encoded by WP_077718528.1.
- (R)-Glycerate + Nicotinamide adenine dinucleotide ⇌ H+ + Nicotinamide adenine dinucleotide - reduced + 2 Hydroxy 3 oxopropanoate in the cytosol. 2 hydroxy 3 oxopropionate reductase  NAD (EC 1.1.1, 1.1.1.60), no gene assigned.
- ATP + D Gluconate → 6-Phospho-D-gluconate + ADP + H+ in the cytosol. Gluconokinase (EC 2.7.1.12), encoded by WP_077721375.1.
- ATP + 2-Inosose → ADP + Dihydroxyacetone phosphate + 2 H+ + Malonate semialdehyde in the cytosol. Inositol catabolic reactions  lumped, no gene assigned.
- 3 H2O + Alpha L Arabinan → 3 L-Arabinose in the extracellular space. Alpha N arabinofuranosidase, encoded by WP_077718546.1 or WP_077718556.1.
- 2-Methylcitrate ⇌ Methylisocitrate in the cytosol. Methyl cis aconitase, encoded by WP_077719734.1.
- H2O + Salicin 6-phosphate → D-Glucose 6-phosphate + 2 Hydroxymethyl phenol in the cytosol. Salicin 6 phosphate glucohydrolase (EC 3.2.1.86), encoded by WP_077718782.1.
- Flavin adenine dinucleotide reduced [cytosol] + 2 H+ [extracellular space] + Menaquinone 7 [cytosol] → Flavin adenine dinucleotide oxidized [cytosol] + 2 H+ [cytosol] + Menaquinol 7 [cytosol]. Succinate dehydrogenase, no gene assigned.
- H+ + L-tartrate → CO2 + (R)-Glycerate in the cytosol. Tartrate decarboxylase (EC 4.1.1.73), encoded by WP_077718898.1.

Genes: WP_077718432.1, WP_077718528.1, WP_077721375.1, WP_077718546.1, WP_077718556.1, WP_077719734.1, WP_077718782.1, WP_077718898.1